EMBL GEMs Bradyrhizobium erythrophlei GAS242: Membrane Lipid Metabolism
Organism: Bradyrhizobium erythrophlei GAS242
59 reactions and 50 genes.
The model file names no subsystems; reactions are grouped by the subsystem or pathway that their identifiers have in BiGG, VMH, KEGG or MetaCyc, so a group may be only a fragment of its pathway.

1. Acyl-CoA dehydrogenase (butanoyl-CoA), EC 1.3.99.3
   Butanoyl-CoA + FAD ⇌ Crotonoyl-CoA + FADH2  (cytosol)
   Genes: WP_079564316.1 or WP_079565098.1 or WP_079565142.1 or WP_079566519.1 or WP_079567889.1 or WP_079569691.1 or WP_079572555.1 or WP_079573871.1

2. 3-hydroxyacyl-CoA dehydratase (3-hydroxybutanoyl-CoA), EC 4.2.1.55
   (S)-3-Hydroxybutanoyl-CoA ⇌ Crotonoyl-CoA + H2O  (cytosol)
   Genes: WP_079564313.1 or WP_079565100.1 or WP_079565471.1 or WP_079565472.1 or WP_079566697.1 or WP_079567978.1 or WP_079572079.1 or WP_079573682.1

3. Acyl-CoA dehydrogenase (hexanoyl-CoA), EC 1.3.99.3
   FAD + Hexanoyl-CoA (n-C6:0CoA) ⇌ FADH2 + Trans-Hex-2-enoyl-CoA  (cytosol)
   Genes: WP_079564316.1 or WP_079565098.1 or WP_079565142.1 or WP_079566519.1 or WP_079567889.1 or WP_079569691.1 or WP_079572555.1 or WP_079573871.1

4. 3-hydroxyacyl-CoA dehydratase (3-hydroxyhexanoyl-CoA), EC 4.2.1.74
   (S)-3-Hydroxyhexanoyl-CoA ⇌ H2O + Trans-Hex-2-enoyl-CoA  (cytosol)
   Genes: WP_079564313.1 or WP_079565472.1 or WP_079566697.1 or WP_079567978.1 or WP_079572079.1 or WP_079573682.1 or WP_079574018.1

5. Acyl-CoA dehydrogenase (octanoyl-CoA), EC 1.3.99.3
   FAD + Octanoyl-CoA (n-C8:0CoA) ⇌ FADH2 + Trans-Oct-2-enoyl-CoA  (cytosol)
   Genes: WP_079564316.1 or WP_079565098.1 or WP_079565142.1 or WP_079566519.1 or WP_079567889.1 or WP_079569691.1 or WP_079572555.1 or WP_079573871.1

6. 3-hydroxyacyl-CoA dehydratase (3-hydroxyoctanoyl-CoA), EC 4.2.1.74
   (S)-3-Hydroxyoctanoyl-CoA ⇌ H2O + Trans-Oct-2-enoyl-CoA  (cytosol)
   Genes: WP_079564313.1 or WP_079565472.1 or WP_079566697.1 or WP_079567978.1 or WP_079572079.1 or WP_079573682.1 or WP_079574018.1

7. Acyl-CoA dehydrogenase (dodecanoyl-CoA), EC 1.3.99.3
   Dodecanoyl-CoA (n-C12:0CoA) + FAD → Trans-Dodec-2-enoyl-CoA + FADH2  (cytosol)
   Genes: WP_079564316.1 or WP_079565098.1 or WP_079565142.1 or WP_079566519.1 or WP_079567889.1 or WP_079569691.1 or WP_079572555.1 or WP_079573871.1

8. 3-hydroxyacyl-CoA dehydratase (3-hydroxydodecanoyl-CoA), EC 4.2.1.74
   (S)-3-Hydroxydodecanoyl-CoA ⇌ Trans-Dodec-2-enoyl-CoA + H2O  (cytosol)
   Genes: WP_079564313.1 or WP_079565472.1 or WP_079566697.1 or WP_079567978.1 or WP_079572079.1 or WP_079573682.1

9. Acyl-CoA dehydrogenase (tetradecanoyl-CoA), EC 1.3.99.3
   FAD + Tetradecanoyl-CoA (n-C14:0CoA) ⇌ FADH2 + Trans-Tetradec-2-enoyl-CoA  (cytosol)
   Genes: WP_079564316.1 or WP_079565098.1 or WP_079565142.1 or WP_079566519.1 or WP_079567889.1 or WP_079569691.1 or WP_079572555.1 or WP_079573871.1

10. 3-cis-2-trans-enoyl-CoA isomerase, EC 5.3.3.8
   Tetradecenoyl-CoA (n-C14:1CoA) ⇌ Trans-Tetradec-2-enoyl-CoA  (cytosol)
   Genes: WP_079565472.1 or WP_079566119.1 or WP_079566697.1 or WP_079572079.1 or WP_079573682.1

11. 3-hydroxyacyl-CoA dehydratase (3-hydroxytetradecanoyl-CoA), EC 4.2.1.74
   (S)-3-Hydroxytetradecanoyl-CoA ⇌ H2O + Trans-Tetradec-2-enoyl-CoA  (cytosol)
   Genes: WP_079564313.1 or WP_079565472.1 or WP_079566697.1 or WP_079567978.1 or WP_079572079.1 or WP_079573682.1 or WP_079574018.1

12. Acyl-CoA dehydrogenase (octadecanoyl-CoA)
   FAD + Stearoyl-CoA (n-C18:0CoA) ⇌ FADH2 + Trans-Octadec-2-enoyl-CoA  (cytosol)
   Genes: WP_079564316.1 or WP_079565098.1 or WP_079565142.1 or WP_079566519.1 or WP_079567889.1 or WP_079569691.1 or WP_079572555.1 or WP_079573871.1

13. 3-cis-2-trans-enoyl-CoA isomerase, EC 5.3.3.8
   Octadecenoyl-CoA (n-C18:1CoA) ⇌ Trans-Octadec-2-enoyl-CoA  (cytosol)
   Genes: WP_079565472.1 or WP_079566119.1 or WP_079566697.1 or WP_079572079.1 or WP_079573682.1

14. 3-hydroxyacyl-CoA dehydratase (3-hydroxyoctadecanoyl-CoA), EC 4.2.1.134
   (S)-3-Hydroxyoctadecanoyl-CoA ⇌ H2O + Trans-Octadec-2-enoyl-CoA  (cytosol)
   Genes: WP_079564313.1 or WP_079565472.1 or WP_079566697.1 or WP_079572079.1 or WP_079573682.1

15. 3-cis-2-trans-enoyl-CoA isomerase, EC 5.3.3.8
   Hexadecenoyl-CoA (n-C16:1CoA) ⇌ Trans-Hexadec-2-enoyl-CoA  (cytosol)
   Genes: WP_079565472.1 or WP_079566119.1 or WP_079566697.1 or WP_079572079.1 or WP_079573682.1

16. Acyl-CoA dehydrogenase (hexadecanoyl-CoA), EC 1.3.99.3
   FAD + Palmitoyl-CoA (n-C16:0CoA) ⇌ FADH2 + Trans-Hexadec-2-enoyl-CoA  (cytosol)
   Genes: WP_079564316.1 or WP_079565098.1 or WP_079565142.1 or WP_079566519.1 or WP_079567889.1 or WP_079569691.1 or WP_079572555.1 or WP_079573871.1

17. 3-hydroxyacyl-CoA dehydratase (3-hydroxyhexadecanoyl-CoA), EC 4.2.1.74
   (S)-3-Hydroxyhexadecanoyl-CoA ⇌ H2O + Trans-Hexadec-2-enoyl-CoA  (cytosol)
   Genes: WP_079564313.1 or WP_079565472.1 or WP_079566697.1 or WP_079567978.1 or WP_079572079.1 or WP_079573682.1 or WP_079574018.1

18. Acetyl-CoA C-acetyltransferase, EC 2.3.1.9
   2 Acetyl-CoA ⇌ Acetoacetyl-CoA + CoA  (cytosol)
   Genes: WP_079564314.1 or WP_079565146.1 or WP_079565532.1 or WP_079566520.1 or WP_079567512.1 or WP_079568901.1 or WP_079570301.1 or WP_079573693.1

19. 3-hydroxyacyl-CoA dehydrogenase (acetoacetyl-CoA), EC 1.1.1.35
   Acetoacetyl-CoA + H+ + NADH ⇌ (S)-3-Hydroxybutanoyl-CoA + NAD+  (cytosol)
   Genes: WP_079564313.1 or WP_079566850.1 or WP_079572161.1

20. 3-hydroxyacyl-CoA dehydrogenase (acetoacetyl-CoA), EC 1.1.1.35
   (S)-3-Hydroxybutanoyl-CoA + NAD+ → Acetoacetyl-CoA + H+ + NADH  (cytosol)
   Genes: WP_079564313.1 or WP_079565100.1 or WP_079565118.1 or WP_079566119.1

21. 3-ketoacyl-CoA thiolase, EC 2.3.1.9
   Acetoacetyl-CoA + CoA → 2 Acetyl-CoA  (cytosol)
   Genes: WP_079564314.1 or WP_079565146.1 or WP_079568912.1

22. Acetyl-CoA C-acyltransferase (butanoyl-CoA) (r), EC 2.3.1.9
   Acetyl-CoA + Butanoyl-CoA ⇌ 3-Oxohexanoyl-CoA + CoA  (cytosol)
   Genes: WP_079564314.1 or WP_079565146.1 or WP_079566520.1 or WP_079570301.1 or WP_079573693.1

23. 3-hydroxyacyl-CoA dehydrogenase (3-oxohexanoyl-CoA), EC 1.1.1.35
   3-Oxohexanoyl-CoA + H+ + NADH ⇌ (S)-3-Hydroxyhexanoyl-CoA + NAD+  (cytosol)
   Genes: WP_079564313.1 or WP_079566850.1 or WP_079572161.1

24. 3-hydroxyacyl-CoA dehydrogenase (3-oxohexanoyl-CoA), EC 1.1.1.35
   (S)-3-Hydroxyhexanoyl-CoA + NAD+ → 3-Oxohexanoyl-CoA + H+ + NADH  (cytosol)
   Genes: WP_079564313.1 or WP_079565118.1 or WP_079566119.1

25. Acetyl-CoA C-acyltransferase (hexanoyl-CoA) (r), EC 2.3.1.9
   Acetyl-CoA + Hexanoyl-CoA (n-C6:0CoA) ⇌ 3-Oxooctanoyl-CoA + CoA  (cytosol)
   Genes: WP_079564314.1 or WP_079565146.1 or WP_079566520.1 or WP_079570301.1 or WP_079573693.1

26. 3-hydroxyacyl-CoA dehydrogenase (3-oxooctanoyl-CoA), EC 1.1.1.35
   3-Oxooctanoyl-CoA + H+ + NADH ⇌ (S)-3-Hydroxyoctanoyl-CoA + NAD+  (cytosol)
   Genes: WP_079564313.1 or WP_079566850.1 or WP_079572161.1

27. 3-hydroxyacyl-CoA dehydrogenase (3-oxooctanoyl-CoA), EC 1.1.1.35
   (S)-3-Hydroxyoctanoyl-CoA + NAD+ → 3-Oxooctanoyl-CoA + H+ + NADH  (cytosol)
   Genes: WP_079564313.1 or WP_079565118.1 or WP_079566119.1

28. Acetyl-CoA C-acyltransferase (octanoyl-CoA) (r), EC 2.3.1.9
   Acetyl-CoA + Octanoyl-CoA (n-C8:0CoA) ⇌ 3-Oxodecanoyl-CoA + CoA  (cytosol)
   Genes: WP_079564314.1 or WP_079565146.1 or WP_079566520.1 or WP_079570301.1 or WP_079573693.1

29. 3-hydroxyacyl-CoA dehydrogenase (3-oxodecanoyl-CoA), EC 1.1.1.35
   3-Oxodecanoyl-CoA + H+ + NADH ⇌ (S)-3-Hydroxydecanoyl-CoA + NAD+  (cytosol)
   Genes: WP_079564313.1 or WP_079566850.1 or WP_079572161.1

30. 3-hydroxyacyl-CoA dehydratase (3-hydroxydecanoyl-CoA), EC 4.2.1.74
   (S)-3-Hydroxydecanoyl-CoA ⇌ Trans-Dec-2-enoyl-CoA + H2O  (cytosol)
   Genes: WP_079564313.1 or WP_079565472.1 or WP_079566697.1 or WP_079567978.1 or WP_079572079.1 or WP_079573682.1 or WP_079574018.1

31. Acyl-CoA dehydrogenase (decanoyl-CoA), EC 1.3.99.3
   Decanoyl-CoA (n-C10:0CoA) + FAD ⇌ Trans-Dec-2-enoyl-CoA + FADH2  (cytosol)
   Genes: WP_079564316.1 or WP_079565098.1 or WP_079565142.1 or WP_079566519.1 or WP_079567889.1 or WP_079569691.1 or WP_079572555.1 or WP_079573871.1

32. 3-hydroxyacyl-CoA dehydrogenase (3-oxodecanoyl-CoA), EC 1.1.1.35
   (S)-3-Hydroxydecanoyl-CoA + NAD+ → 3-Oxodecanoyl-CoA + H+ + NADH  (cytosol)
   Genes: WP_079564313.1 or WP_079565118.1 or WP_079566119.1

33. Acetyl-CoA C-acyltransferase (dodecanoyl-CoA) (r), EC 2.3.1.9
   Acetyl-CoA + Dodecanoyl-CoA (n-C12:0CoA) ⇌ 3-Oxotetradecanoyl-CoA + CoA  (cytosol)
   Genes: WP_079564314.1 or WP_079565146.1 or WP_079566520.1 or WP_079570301.1 or WP_079573693.1

34. 3-hydroxyacyl-CoA dehydrogenase (3-oxotetradecanoyl-CoA), EC 1.1.1.35
   3-Oxotetradecanoyl-CoA + H+ + NADH ⇌ (S)-3-Hydroxytetradecanoyl-CoA + NAD+  (cytosol)
   Genes: WP_079564313.1 or WP_079566850.1 or WP_079572161.1

35. 3-hydroxyacyl-CoA dehydrogenase (3-oxotetradecanoyl-CoA), EC 1.1.1.35
   (S)-3-Hydroxytetradecanoyl-CoA + NAD+ → 3-Oxotetradecanoyl-CoA + H+ + NADH  (cytosol)
   Genes: WP_079564313.1 or WP_079565118.1 or WP_079566119.1

36. Acetyl-CoA C-acyltransferase (tetradecanoyl-CoA) (r), EC 2.3.1.9
   Acetyl-CoA + Tetradecanoyl-CoA (n-C14:0CoA) ⇌ 3-Oxohexadecanoyl-CoA + CoA  (cytosol)
   Genes: WP_079564314.1 or WP_079565146.1 or WP_079566520.1 or WP_079570301.1 or WP_079573693.1

37. 3-hydroxyacyl-CoA dehydrogenase (3-oxohexadecanoyl-CoA), EC 1.1.1.35
   3-Oxohexadecanoyl-CoA + H+ + NADH ⇌ (S)-3-Hydroxyhexadecanoyl-CoA + NAD+  (cytosol)
   Genes: WP_079564313.1 or WP_079566850.1 or WP_079572161.1

38. 3-hydroxyacyl-CoA dehydrogenase (3-oxohexadecanoyl-CoA), EC 1.1.1.35
   (S)-3-Hydroxyhexadecanoyl-CoA + NAD+ → 3-Oxohexadecanoyl-CoA + H+ + NADH  (cytosol)
   Genes: WP_079564313.1 or WP_079565118.1 or WP_079566119.1

39. Acetyl-CoA acyltransferase (hexadecanoyl-CoA), (r)
   3-Oxooctadecanoyl-CoA + CoA ⇌ Acetyl-CoA + Palmitoyl-CoA (n-C16:0CoA)  (cytosol)
   Genes: WP_079564314.1 or WP_079565146.1 or WP_079566520.1 or WP_079570301.1 or WP_079573693.1

40. Acetyl-CoA carboxylase, EC 6.4.1.2
   Acetyl-CoA + ATP + Bicarbonate → ADP + H+ + Malonyl-CoA + Phosphate  (cytosol)
   Genes: (WP_079565501.1 and WP_079565732.1 and WP_079566082.1 and WP_079570306.1) or (WP_079565501.1 and WP_079565732.1 and WP_079569150.1 and WP_079569151.1) or (WP_079565501.1 and WP_079565732.1 and WP_079569150.1 and WP_079570306.1)

41. Malonyl-CoA-ACP transacylase, EC 2.3.1.86
   Acyl carrier protein + Malonyl-CoA ⇌ CoA + Malonyl-[acyl-carrier protein]  (cytosol)
   Genes: WP_079566211.1 or WP_079569017.1 or (WP_079567461.1 and WP_079568772.1)

42. Fatty acid biosynthesis (n-C12:0)
   Acetoacetyl-ACP + 14 H+ + 4 Malonyl-[acyl-carrier protein] + 10 NADPH → 4 Acyl carrier protein + 4 CO2 + Dodecanoyl-ACP (n-C12:0ACP) + 5 H2O + 10 NADP+  (cytosol)
   Genes: (WP_079565706.1 and WP_079565707.1 and WP_079565708.1 and WP_079573910.1) or (WP_079565706.1 and WP_079565707.1 and WP_079568771.1 and WP_079573910.1) or (WP_079565706.1 and WP_079565708.1 and WP_079569018.1 and WP_079573910.1) or (WP_079565706.1 and WP_079568771.1 and WP_079569018.1 and WP_079573910.1)

43. Acetyl-CoA ACP transacylase, EC 2.3.1.86
   Acyl carrier protein + Acetyl-CoA ⇌ Acetyl-ACP + CoA  (cytosol)
   Genes: WP_079565707.1 or WP_079569018.1 or WP_079570563.1 or (WP_006610957.1 and WP_079570563.1)

44. Beta-ketoacyl-ACP synthase, EC 2.3.1.86
   Acetyl-ACP + H+ + Malonyl-[acyl-carrier protein] → Acyl carrier protein + Acetoacetyl-ACP + CO2  (cytosol)
   Genes: WP_079565707.1 or WP_079569018.1 or WP_079570563.1

45. Fatty acid biosynthesis (n-C14:0)
   Acetoacetyl-ACP + 17 H+ + 5 Malonyl-[acyl-carrier protein] + 12 NADPH → 5 Acyl carrier protein + 5 CO2 + 6 H2O + Myristoyl-ACP (n-C14:0ACP) + 12 NADP+  (cytosol)
   Genes: (WP_079565706.1 and WP_079565707.1 and WP_079565708.1 and WP_079573910.1) or (WP_079565706.1 and WP_079565707.1 and WP_079568771.1 and WP_079573910.1) or (WP_079565706.1 and WP_079565708.1 and WP_079569018.1 and WP_079573910.1) or (WP_079565706.1 and WP_079568771.1 and WP_079569018.1 and WP_079573910.1)

46. Fatty acid biosynthesis (n-C14:1)
   Acetoacetyl-ACP + 16 H+ + 5 Malonyl-[acyl-carrier protein] + 11 NADPH → 5 Acyl carrier protein + 5 CO2 + 6 H2O + 11 NADP+ + Cis-tetradec-7-enoyl-[acyl-carrier protein] (n-C14:1)  (cytosol)
   Genes: WP_079565706.1 and WP_079565707.1 and WP_079565708.1 and WP_079568771.1 and WP_079573910.1

47. Fatty acid biosynthesis (n-C16:0)
   Acetoacetyl-ACP + 20 H+ + 6 Malonyl-[acyl-carrier protein] + 14 NADPH → 6 Acyl carrier protein + 6 CO2 + 7 H2O + 14 NADP+ + Palmitoyl-ACP (n-C16:0ACP)  (cytosol)
   Genes: (WP_079565706.1 and WP_079565707.1 and WP_079565708.1 and WP_079573910.1) or (WP_079565706.1 and WP_079565707.1 and WP_079568771.1 and WP_079573910.1) or (WP_079565706.1 and WP_079565708.1 and WP_079569018.1 and WP_079573910.1) or (WP_079565706.1 and WP_079568771.1 and WP_079569018.1 and WP_079573910.1)

48. Fatty acid biosynthesis (n-C16:1)
   Acetoacetyl-ACP + 19 H+ + 6 Malonyl-[acyl-carrier protein] + 13 NADPH → 6 Acyl carrier protein + 6 CO2 + 7 H2O + Cis-hexadec-9-enoyl-[acyl-carrier protein] (n-C16:1) + 13 NADP+  (cytosol)
   Genes: WP_079565706.1 and WP_079565707.1 and WP_079565708.1 and WP_079568771.1 and WP_079573910.1

49. Fatty acid biosynthesis (n-C18:1)
   Acetoacetyl-ACP + 22 H+ + 7 Malonyl-[acyl-carrier protein] + 15 NADPH → 7 Acyl carrier protein + 7 CO2 + 8 H2O + 15 NADP+ + Cis-octadec-11-enoyl-[acyl-carrier protein] (n-C18:1)  (cytosol)
   Genes: WP_079565706.1 and WP_079565707.1 and WP_079565708.1 and WP_079568771.1 and WP_079569018.1 and WP_079573910.1

50. 3-hydroxy-myristoyl-ACP synthesis
   Dodecanoyl-ACP (n-C12:0ACP) + 2 H+ + Malonyl-[acyl-carrier protein] + NADPH → (R)-3-Hydroxytetradecanoyl-[acyl-carrier protein] + Acyl carrier protein + CO2 + NADP+  (cytosol)
   Genes: (WP_079565707.1 and WP_079573910.1) or (WP_079569018.1 and WP_079573910.1)

51. Beta-ketoacyl-ACP synthase (2), EC 2.3.1.180
   Acetyl-CoA + H+ + Malonyl-[acyl-carrier protein] → Acetoacetyl-ACP + CO2 + CoA  (cytosol)
   Genes: WP_079569018.1 or WP_079570563.1

52. Malonyl-ACP decarboxylase, EC 4.1.1.87
   H+ + Malonyl-[acyl-carrier protein] → Acetyl-ACP + CO2  (cytosol)
   Genes: WP_079565707.1 or WP_079567688.1 or WP_079569018.1 or WP_079570563.1

53. Acetyl-CoA C-acyltransferase (decanoyl-CoA) (r), EC 2.3.1.9
   3-Oxododecanoyl-CoA + CoA → Acetyl-CoA + Decanoyl-CoA (n-C10:0CoA)  (cytosol)
   Genes: WP_079564314.1 or WP_079565146.1 or WP_079566520.1 or WP_079570301.1 or WP_079573693.1

54. CDP-Diacylglycerol pyrophostatase (Ecoli)
   H2O + 0.02 CDPdiacylglycerol (E coli) → CMP + 2 H+ + 0.02 Phosphatidate (E.coli)  (cytosol)

55. CDP-Diacylglycerol synthetase (Ecoli)
   CTP + H+ + 0.02 Phosphatidate (E.coli) ⇌ Diphosphate + 0.02 CDPdiacylglycerol (E coli)  (cytosol)
   Genes: WP_079569961.1

56. 3-hydroxyacyl-CoA dehydrogenase (3-oxododecanoyl-CoA), EC 1.1.1.35
   3-Oxododecanoyl-CoA + H+ + NADH ⇌ (S)-3-Hydroxydodecanoyl-CoA + NAD+  (cytosol)
   Genes: WP_079564313.1 or WP_079566850.1 or WP_079572161.1

57. 3-hydroxyacyl-CoA dehydrogenase (3-oxododecanoyl-CoA), EC 1.1.1.35
   (S)-3-Hydroxydodecanoyl-CoA + NAD+ → 3-Oxododecanoyl-CoA + H+ + NADH  (cytosol)
   Genes: WP_079564313.1 or WP_079565118.1 or WP_079566119.1

58. 3-hydroxyacyl-CoA dehydrogenase (3-oxooctadecanoyl-CoA), peroxisomal, EC 1.1.1.35
   3-Oxooctadecanoyl-CoA + H+ + NADH ⇌ (S)-3-Hydroxyoctadecanoyl-CoA + NAD+  (cytosol)
   Genes: WP_079564313.1 or WP_079566850.1 or WP_079572161.1

59. 3-hydroxyacyl-CoA dehydrogenase (3-oxooctadecanoyl-CoA), EC 1.1.1.35
   (S)-3-Hydroxyoctadecanoyl-CoA + NAD+ → 3-Oxooctadecanoyl-CoA + H+ + NADH  (cytosol)
   Genes: WP_079564313.1 or WP_079566119.1